MapMan bin: Protein biosynthesis > ribosome biogenesis > large ribosomal subunit (LSU) > LSU processome > pre-60S ribosomal subunit nuclear assembly > regulatory GTPase (NUG1/NSN1)
Species: Oryza sativa Kitaake
Database: MapMan bin assignment (PLAZA 5.0)
Identifier: 17.1.2.2.1.9
Parent bin: Protein biosynthesis > ribosome biogenesis > large ribosomal subunit (LSU) > LSU processome > pre-60S ribosomal subunit nuclear assembly

Genes assigned to this bin (1):
- OsKitaake01g172200
